A KEGG organism pathway
Organism: Pseudomonas rhizosphaerae (Prokaryotes > Bacteria > other Gammaproteobacteria > Pseudomonas)
Genes are placed on KEGG's reference pathway by orthology. The organism may not use every step.

## Reactions
3-Oxo-OPC8-CoA => OPC6-CoA. OPC6-CoA + Acetyl-CoA <=> CoA + 3-Oxo-OPC8-CoA (R07891, EC 2.3.1.16). Catalysed by acetyl-CoA acyltransferase: fadA (LT40_07385).
3-Oxo-OPC6-CoA => OPC4-CoA. OPC4-CoA + Acetyl-CoA <=> CoA + 3-Oxo-OPC6-CoA (R07895, EC 2.3.1.16). Catalysed by acetyl-CoA acyltransferase: fadA.
3-Oxo-OPC4-CoA => (+)-7-Isojasmonic acid CoA. (+)-7-Isojasmonic acid CoA + Acetyl-CoA <=> CoA + 3-Oxo-OPC4-CoA (R07899, EC 2.3.1.16). Catalysed by acetyl-CoA acyltransferase: fadA.

The pathway described above: alpha-Linolenic acid metabolism - Pseudomonas rhizosphaerae
KEGG pathway prh00592
Class: Metabolism > Lipid metabolism
